FoxO signaling pathway - Sinocyclocheilus anshuiensis
KEGG pathway sanh04068
Organism: Sinocyclocheilus anshuiensis (Eukaryotes > Animals > Fishes > Cypriniformes)
The steps and any description are KEGG's general ones. This genome's genes are matched to them by orthology.
Class: Environmental Information Processing > Signal transduction

Interactions and regulation (reference wiring, genes placed by orthology):
* Key: -> activation, -| inhibition, => induced expression, =| repressed expression, --- binding, -+- dissociation, ..> indirect effect, -/- lost interaction, ... state change.
* tgfb2 group (tgfb2, tgfb3, 107680100 [TGFB1], 107681095 [TGFB1], 107703499 [TGFB1], 107703980 [TGFB1], 107660799 [TGFB2], 107689010 [TGFB2], 107698022 [TGFB2], 107688075 [TGFB3]) -> tgfbr2b group (tgfbr2b, 107655682 [TGFBR1], 107688454 [TGFBR1], 107689415 [TGFBR1], 107660622 [TGFBR2], 107665091 [TGFBR2], 107668281 [TGFBR2], 107673748 [TGFBR2], 107703987 [TGFBR2])
* tgfbr2b group -> 107672260 [SMAD3]/107700375 [SMAD3]
* ADP -> stk11/107681921 [STK11]
* stk11/107681921 [STK11] -> prkaa2 group (prkaa2, 107687345 [PRKAA], 107691024 [PRKAA], 107693840 [PRKAA], 107665643 [PRKAB]); foxo1b/107670538 [FOXO1] (phosphorylation)
* prkaa2 group -> foxo1b/107670538 [FOXO1] (phosphorylation)
* AMP -> stk11/107681921 [STK11]
* mapk10 group (mapk10, mapk8a, 107653969 [JNK], 107667593 [JNK], 107673832 [JNK], 107673914 [JNK], 107693656 [JNK], 107701924 [JNK]) -> foxo1b/107670538 [FOXO1] (phosphorylation)
* nlk2 group (nlk2, 107666197 [NLK], 107678874 [NLK], 107684639 [NLK]) -| foxo1b/107670538 [FOXO1] (phosphorylation)
* igf1/igf3/107664880 [IGF1] -> igf1ra/107660938 [IGF1R]/107674748 [IGF1R]
* igf1ra/107660938 [IGF1R]/107674748 [IGF1R] -> irs2a group (irs2a, irs4a, 107683387 [IRS1], 107704743 [IRS1], 107661701 [IRS2], 107677836 [IRS2], 107684954 [IRS2], 107688717 [IRS2], 107702923 [IRS2])
* irs2a group -> pik3cb group (pik3cb, pik3ca, 107653898 [PIK3CA_B_D], 107671515 [PIK3CA_B_D], 107681979 [PIK3CA_B_D], 107685965 [PIK3CA_B_D], 107695767 [PIK3CA_B_D], 107661887 [PIK3R1_2_3], 107671741 [PIK3R1_2_3], 107675943 [PIK3R1_2_3], 107680216 [PIK3R1_2_3], 107681053 [PIK3R1_2_3], 107684350 [PIK3R1_2_3], 107688475 [PIK3R1_2_3], 107692397 [PIK3R1_2_3])
* pik3cb group -> Phosphatidylinositol-3,4,5-trisphosphate
* Phosphatidylinositol-3,4,5-trisphosphate -> 107667172 [PDPK1] group (107667172 [PDPK1], 107674683 [PDPK1], 107677174 [PDPK1], 107703375 [PDPK1])
* 107667172 [PDPK1] group -> chuk/ikbkb/107666359 [IKBKA]; akt2l group (akt2l, akt1, 107666430 [AKT], 107670243 [AKT], 107676708 [AKT], 107678753 [AKT], 107679018 [AKT], 107692744 [AKT], 107698756 [AKT], 107700803 [AKT], 107703832 [AKT]); sgk2b group (sgk2b, sgk1, sgk3, 107671861 [SGK1], 107672866 [SGK1], 107702504 [SGK1], 107675170 [SGK2], 107684892 [SGK2], 107663688 [SGK3]) (phosphorylation)
* sgk2b group -| foxo1b/107670538 [FOXO1] (phosphorylation)
* akt2l group -> chuk/ikbkb/107666359 [IKBKA] (phosphorylation)
* akt2l group -| foxo1b/107670538 [FOXO1] (phosphorylation)
* chuk/ikbkb/107666359 [IKBKA] -| foxo1b/107670538 [FOXO1] (phosphorylation)
* chuk/ikbkb/107666359 [IKBKA] -| ptenb group (ptenb, ptena, 107680269 [PTEN], 107689801 [PTEN])
* ptenb group -| Phosphatidylinositol-3,4,5-trisphosphate (dephosphorylation)
* ins group (ins, 107663421 [INS], 107663422 [INS], 107666601 [INS], 107689667 [INS]) -> 107659406 [INSR] group (107659406 [INSR], 107668948 [INSR], 107695633 [INSR], 107704428 [INSR])
* 107659406 [INSR] group -> irs2a group
* 107656098 [HOMER] -> pik3cb group (indirect effect)
* 107676520 [SETD7]/107680671 [SETD7] -| foxo1b/107670538 [FOXO1] (methylation)
* 107667573 [IL6] -> stat3/107653351 [STAT3] (indirect effect)
* stat3/107653351 [STAT3] -> foxo1b/107670538 [FOXO1]
* 107656017 [IL10]/107675843 [IL10] -> stat3/107653351 [STAT3] (indirect effect)
* csnk1e/107692070 [CSNK1E] -> foxo1b/107670538 [FOXO1] (phosphorylation)
* mapk12b group (mapk12b, mapk14b, 107653398 [P38], 107656380 [P38], 107658737 [P38], 107658913 [P38], 107666627 [P38], 107668071 [P38], 107674288 [P38], 107678860 [P38], 107680431 [P38], 107681372 [P38]) -> foxo1b/107670538 [FOXO1] (phosphorylation)
* cdk2/107696023 [CDK2] -| foxo1b/107670538 [FOXO1] (phosphorylation)
* 107658485 [PRMT1]/107689671 [PRMT1] -> foxo1b/107670538 [FOXO1] (methylation)
* usp7 -| foxo1b/107670538 [FOXO1]
* foxo1b/107670538 [FOXO1] => ccnb1l group (ccnb1l, 107683704 [CCNB1], 107684352 [CCNB1], 107670740 [CCNB2], 107700435 [CCNB2], 107692003 [CCNB3], 107701531 [CCNB3]); 107656417 [CCND2]/107679598 [CCND2]; ccng2; plk1 group (plk1, plk3, plk4, 107702528 [PLK1], 107653495 [PLK2], 107657898 [PLK2], 107700579 [PLK2], 107704164 [PLK2], 107678927 [PLK3], 107664465 [PLK4]); gadd45bb group (gadd45bb, gadd45ba, gadd45gb.1, 107667521 [GADD45], 107670797 [GADD45], 107678351 [GADD45], 107684432 [GADD45], 107684937 [GADD45], 107685093 [GADD45], 107686412 [GADD45], 107700510 [GADD45], 107703464 [GADD45]); 107658160 [TNFSF6]/107669138 [TNFSF6]; bcl2l11; tnfsf10l4/107663625 [TNFSF10]/107685460 [TNFSF10]; 107671762 [BCL6]/107681786 [BCL6]; bnip3 group (bnip3, 107654565 [BNIP3], 107671124 [BNIP3], 107704030 [BNIP3]); 107673043 [ATG12]/107692547 [ATG12]; gabarapb group (gabarapb, gabarapl2, 107667682 [GABARAP], 107672762 [GABARAP], 107672985 [GABARAP], 107679910 [GABARAP], 107687670 [GABARAP], 107700204 [GABARAP]); cat/107680148 [katE]; 107693221 [SOD2]/107696109 [SOD2]; atm; pck1/107657833 [pckA]/107691411 [pckA]; g6pc3 group (g6pc3, g6pc1a.1, g6pc1a.2, 107653953 [G6PC], 107654044 [G6PC], 107658515 [G6PC]); 107702636 [S1PR4]; 107670202 [RAG1]/107673232 [RAG1]; 107699506 [FBXO25_32]
* 107677280 [EGFR] group (107677280 [EGFR], 107681784 [EGFR], 107690979 [EGFR], 107691124 [EGFR]) -> 107659857 [GRB2] group (107659857 [GRB2], 107672145 [GRB2], 107672691 [GRB2], 107704009 [GRB2])
* 107659857 [GRB2] group -> sos1 group (sos1, 107654947 [SOS], 107665896 [SOS], 107683816 [SOS])
* sos1 group -> kras group (kras, nras, 107675296 [HRAS], 107675668 [HRAS], 107695370 [HRAS], 107696631 [HRAS], 107653435 [KRAS], 107675456 [KRAS], 107664995 [NRAS])
* kras group -> braf group (braf, raf1a, raf1b, 107655608 [BRAF], 107675968 [RAF1], 107672764 [ARAF], 107673380 [ARAF])
* braf group -> map2k1 group (map2k1, map2k2b, 107672217 [MAP2K1], 107655207 [MAP2K2], 107676947 [MAP2K2], 107676988 [MAP2K2], 107696522 [MAP2K2]) (phosphorylation)
* map2k1 group -> mapk1 group (mapk1, 107668740 [ERK], 107686994 [ERK], 107690275 [ERK]) (phosphorylation)
* mapk1 group -| foxo1b/107670538 [FOXO1] (phosphorylation)

Genes:
* 107653898: phosphatidylinositol 4,5-bisphosphate 3-kinase catalytic subunit alpha isoform-like [K00922; EC 2.7.1.153]
* pik3cb (107655300): phosphatidylinositol 4,5-bisphosphate 3-kinase catalytic subunit beta isoform-like isoform X1 [K00922; EC 2.7.1.153]
* 107671515: phosphatidylinositol 4,5-bisphosphate 3-kinase catalytic subunit beta isoform-like [K00922; EC 2.7.1.153]
* pik3ca (107677508): phosphatidylinositol 4,5-bisphosphate 3-kinase catalytic subunit alpha isoform [K00922; EC 2.7.1.153]
* 107681979: phosphatidylinositol 4,5-bisphosphate 3-kinase catalytic subunit delta isoform-like [K00922; EC 2.7.1.153]
* 107685965: LOW QUALITY PROTEIN: phosphatidylinositol 4,5-bisphosphate 3-kinase catalytic subunit alpha isoform-like [K00922; EC 2.7.1.153]
* 107695767: phosphatidylinositol 4,5-bisphosphate 3-kinase catalytic subunit delta isoform-like [K00922; EC 2.7.1.153]
* 107653953: glucose-6-phosphatase-like [K01084; EC 3.1.3.9]
* 107654044: glucose-6-phosphatase-like [K01084; EC 3.1.3.9]
* 107658515: glucose-6-phosphatase-like [K01084; EC 3.1.3.9]
* g6pc3 (107693680): glucose-6-phosphatase 3 [K01084; EC 3.1.3.9]
* g6pc1a.1 (107695523): glucose-6-phosphatase-like [K01084; EC 3.1.3.9]
* g6pc1a.2 (107695525): glucose-6-phosphatase [K01084; EC 3.1.3.9]
* ptenb (107669198): phosphatidylinositol 3,4,5-trisphosphate 3-phosphatase and dual-specificity protein phosphatase PTEN-like [K01110; EC 3.1.3.16, 3.1.3.48, 3.1.3.67]
* ptena (107670848): phosphatidylinositol 3,4,5-trisphosphate 3-phosphatase and dual-specificity protein phosphatase PTEN isoform X1 [K01110; EC 3.1.3.16, 3.1.3.48, 3.1.3.67]
* 107680269: phosphatidylinositol 3,4,5-trisphosphate 3-phosphatase and dual-specificity protein phosphatase PTEN-like [K01110; EC 3.1.3.16, 3.1.3.48, 3.1.3.67]
* 107689801: phosphatidylinositol 3,4,5-trisphosphate 3-phosphatase and dual-specificity protein phosphatase PTEN-like isoform X1 [K01110; EC 3.1.3.16, 3.1.3.48, 3.1.3.67]
* 107657833: phosphoenolpyruvate carboxykinase, cytosolic [GTP]-like [K01596; EC 4.1.1.32]
* 107691411: phosphoenolpyruvate carboxykinase, cytosolic [GTP]-like [K01596; EC 4.1.1.32]
* pck1 (107703124): phosphoenolpyruvate carboxykinase, cytosolic [GTP] [K01596; EC 4.1.1.32]
* cdk2 (107683630): cyclin-dependent kinase 2 isoform X1 [K02206; EC 2.7.11.22]
* 107696023: cyclin-dependent kinase 2-like [K02206; EC 2.7.11.22]
* 107661887: phosphatidylinositol 3-kinase regulatory subunit gamma-like [K02649]
* 107671741: phosphatidylinositol 3-kinase regulatory subunit gamma-like [K02649]
* 107675943: phosphatidylinositol 3-kinase regulatory subunit gamma isoform X1 [K02649]
* 107680216: phosphatidylinositol 3-kinase regulatory subunit beta-like [K02649]
* 107681053: phosphatidylinositol 3-kinase regulatory subunit alpha-like isoform X1 [K02649]
* 107684350: phosphatidylinositol 3-kinase regulatory subunit alpha-like [K02649]
* 107688475: phosphatidylinositol 3-kinase regulatory subunit gamma-like isoform X1 [K02649]
* 107692397: phosphatidylinositol 3-kinase regulatory subunit gamma-like [K02649]
* 107675296: GTPase HRas [K02833]
* 107675668: GTPase HRas-like isoform X1 [K02833]
* 107695370: GTPase HRas-like [K02833]
* 107696631: GTPase HRas [K02833]
* 107654947: son of sevenless homolog 2-like isoform X1 [K03099]
* 107665896: son of sevenless homolog 1-like [K03099]
* 107683816: son of sevenless homolog 2-like [K03099]
* sos1 (107693017): LOW QUALITY PROTEIN: son of sevenless homolog 1 [K03099]
* cat (107673277): catalase [K03781; EC 1.11.1.6]
* 107680148: catalase-like [K03781; EC 1.11.1.6]
* 107681151: S-phase kinase-associated protein 2-like isoform X1 [K03875]
* 107703541: S-phase kinase-associated protein 2-like isoform X1 [K03875]
* 107702636: sphingosine 1-phosphate receptor 4-like [K04293]
* 107677280: epidermal growth factor receptor-like [K04361; EC 2.7.10.1]
* 107681784: epidermal growth factor receptor-like isoform X1 [K04361; EC 2.7.10.1]
* 107690979: melanoma receptor tyrosine-protein kinase-like [K04361; EC 2.7.10.1]
* 107691124: epidermal growth factor receptor-like isoform X1 [K04361; EC 2.7.10.1]
* 107659857: growth factor receptor-bound protein 2-like [K04364]
* 107672145: growth factor receptor-bound protein 2-like [K04364]
* 107672691: growth factor receptor-bound protein 2 [K04364]
* 107704009: growth factor receptor-bound protein 2-like [K04364]
* 107655608: serine/threonine-protein kinase B-raf [K04365; EC 2.7.11.1]
* braf (107694295): serine/threonine-protein kinase B-raf isoform X1 [K04365; EC 2.7.11.1]
* 107675968: RAF proto-oncogene serine/threonine-protein kinase-like isoform X1 [K04366; EC 2.7.11.1]
* raf1a (107684881): RAF proto-oncogene serine/threonine-protein kinase-like isoform X1 [K04366; EC 2.7.11.1]
* raf1b (107687309): RAF proto-oncogene serine/threonine-protein kinase [K04366; EC 2.7.11.1]
* 107672217: dual specificity mitogen-activated protein kinase kinase 1-like [K04368; EC 2.7.12.2]
* map2k1 (107686295): dual specificity mitogen-activated protein kinase kinase 1 [K04368; EC 2.7.12.2]
* 107655207: dual specificity mitogen-activated protein kinase kinase 2-like [K04369; EC 2.7.12.2]
* map2k2b (107671813): dual specificity mitogen-activated protein kinase kinase 2-like [K04369; EC 2.7.12.2]
* 107676947: dual specificity mitogen-activated protein kinase kinase 2-like [K04369; EC 2.7.12.2]
* 107676988: dual specificity mitogen-activated protein kinase kinase 2 [K04369; EC 2.7.12.2]
* 107696522: dual specificity mitogen-activated protein kinase kinase 2-like [K04369; EC 2.7.12.2]
* 107668740: mitogen-activated protein kinase 1-like [K04371; EC 2.7.11.24]
* 107686994: mitogen-activated protein kinase 1-like [K04371; EC 2.7.11.24]
* 107690275: mitogen-activated protein kinase 1-like [K04371; EC 2.7.11.24]
* mapk1 (107704570): mitogen-activated protein kinase 1 [K04371; EC 2.7.11.24]
* 107660622: TGF-beta receptor type-2-like [K04388; EC 2.7.11.30]
* 107665091: TGF-beta receptor type-2-like [K04388; EC 2.7.11.30]
* tgfbr2b (107666835): TGF-beta receptor type-2 isoform X1 [K04388; EC 2.7.11.30]
* 107668281: TGF-beta receptor type-2-like [K04388; EC 2.7.11.30]
* 107673748: TGF-beta receptor type-2-like isoform X1 [K04388; EC 2.7.11.30]
* 107703987: TGF-beta receptor type-2-like [K04388; EC 2.7.11.30]
* 107658160: tumor necrosis factor ligand superfamily member 6-like [K04389]
* 107669138: tumor necrosis factor ligand superfamily member 6-like [K04389]
* gadd45bb (107659370): growth arrest and DNA damage-inducible protein GADD45 beta-like [K04402]
* 107667521: growth arrest and DNA damage-inducible protein GADD45 gamma-like [K04402]
* 107670797: growth arrest and DNA damage-inducible protein GADD45 alpha-like [K04402]
* 107678351: growth arrest and DNA damage-inducible protein GADD45 alpha-like [K04402]
* gadd45ba (107680558): growth arrest and DNA damage-inducible protein GADD45 beta-like [K04402]
* gadd45gb.1 (107681111): growth arrest and DNA damage-inducible protein GADD45 gamma-like [K04402]
* 107684432: growth arrest and DNA damage-inducible protein GADD45 beta-like [K04402]
* 107684937: growth arrest and DNA damage-inducible protein GADD45 alpha-like [K04402]
* 107685093: growth arrest and DNA damage-inducible protein GADD45 beta-like [K04402]
* 107686412: growth arrest and DNA damage-inducible protein GADD45 gamma-like [K04402]
* 107700510: growth arrest and DNA damage-inducible protein GADD45 alpha-like [K04402]
* 107703464: growth arrest and DNA damage-inducible protein GADD45 gamma-like [K04402]
* 107653969: mitogen-activated protein kinase 8 isoform X1 [K04440; EC 2.7.11.24]
* mapk10 (107662288): mitogen-activated protein kinase 10 isoform X1 [K04440; EC 2.7.11.24]
* 107667593: mitogen-activated protein kinase 9-like isoform X1 [K04440; EC 2.7.11.24]
* mapk8a (107668799): mitogen-activated protein kinase 8B isoform X1 [K04440; EC 2.7.11.24]
* 107673832: mitogen-activated protein kinase 9-like isoform X1 [K04440; EC 2.7.11.24]
* 107673914: mitogen-activated protein kinase 8A isoform X1 [K04440; EC 2.7.11.24]
* 107693656: mitogen-activated protein kinase 8B-like [K04440; EC 2.7.11.24]
* 107701924: mitogen-activated protein kinase 10-like [K04440; EC 2.7.11.24]
* 107653398: mitogen-activated protein kinase 13-like [K04441; EC 2.7.11.24]
* mapk12b (107656379): mitogen-activated protein kinase 12-like [K04441; EC 2.7.11.24]
* 107656380: mitogen-activated protein kinase 11-like isoform X1 [K04441; EC 2.7.11.24]
* 107658737: mitogen-activated protein kinase 12-like [K04441; EC 2.7.11.24]
* 107658913: mitogen-activated protein kinase 11-like [K04441; EC 2.7.11.24]
* 107666627: mitogen-activated protein kinase 14A-like [K04441; EC 2.7.11.24]
* 107668071: mitogen-activated protein kinase 14A isoform X1 [K04441; EC 2.7.11.24]
* 107674288: mitogen-activated protein kinase 13-like [K04441; EC 2.7.11.24]
* 107678860: mitogen-activated protein kinase 14A-like isoform X1 [K04441; EC 2.7.11.24]
* 107680431: mitogen-activated protein kinase 14B-like isoform X1 [K04441; EC 2.7.11.24]
* 107681372: mitogen-activated protein kinase 14A-like [K04441; EC 2.7.11.24]
* mapk14b (107699338): mitogen-activated protein kinase 14B isoform X1 [K04441; EC 2.7.11.24]
* 107666430: RAC-gamma serine/threonine-protein kinase [K04456; EC 2.7.11.1]
* 107670243: RAC-alpha serine/threonine-protein kinase-like [K04456; EC 2.7.11.1]
* akt2l (107671613): RAC-beta serine/threonine-protein kinase-like [K04456; EC 2.7.11.1]
* 107676708: RAC-alpha serine/threonine-protein kinase-like [K04456; EC 2.7.11.1]
* 107678753: RAC-alpha serine/threonine-protein kinase-like [K04456; EC 2.7.11.1]
* 107679018: RAC-beta serine/threonine-protein kinase-like [K04456; EC 2.7.11.1]
* 107692744: RAC-beta serine/threonine-protein kinase [K04456; EC 2.7.11.1]
* 107698756: RAC-gamma serine/threonine-protein kinase-like [K04456; EC 2.7.11.1]
* 107700803: RAC-gamma serine/threonine-protein kinase-like [K04456; EC 2.7.11.1]
* akt1 (107703621): RAC-alpha serine/threonine-protein kinase [K04456; EC 2.7.11.1]
* 107703832: RAC-gamma serine/threonine-protein kinase-like [K04456; EC 2.7.11.1]
* chuk (107655432): inhibitor of nuclear factor kappa-B kinase subunit alpha isoform X1 [K04467; EC 2.7.11.10]
* 107666359: inhibitor of nuclear factor kappa-B kinase subunit alpha-like [K04467; EC 2.7.11.10]
* 107666197: serine/threonine-protein kinase NLK [K04468; EC 2.7.11.24]
* 107678874: serine/threonine-protein kinase NLK2-like [K04468; EC 2.7.11.24]
* nlk2 (107682651): serine/threonine-protein kinase NLK-like [K04468; EC 2.7.11.24]
* 107684639: serine/threonine-protein kinase NLK2-like [K04468; EC 2.7.11.24]
* 107655368: CREB-binding protein-like isoform X1 [K04498; EC 2.3.1.48]
* 107659320: CREB-binding protein-like isoform X1 [K04498; EC 2.3.1.48]
* crebbpb (107661648): CREB-binding protein-like isoform X1 [K04498; EC 2.3.1.48]
* 107672115: histone acetyltransferase p300-like [K04498; EC 2.3.1.48]
* 107692052: histone acetyltransferase p300-like isoform X1 [K04498; EC 2.3.1.48]
* 107695111: histone acetyltransferase p300-like [K04498; EC 2.3.1.48]
* 107695656: CREB-binding protein-like [K04498; EC 2.3.1.48]
* ins (107661260): insulin isoform X1 [K04526]
* 107663421: insulin-like [K04526]
* 107663422: insulin-like [K04526]
* 107666601: insulin-like [K04526]
* 107689667: insulin-like [K04526]
* 107659406: insulin receptor-like [K04527; EC 2.7.10.1]
* 107668948: insulin receptor-like [K04527; EC 2.7.10.1]
* 107695633: insulin receptor-like [K04527; EC 2.7.10.1]
* 107704428: insulin receptor-like [K04527; EC 2.7.10.1]
* 107693221: superoxide dismutase [Mn], mitochondrial [K04564; EC 1.15.1.1]
* 107696109: superoxide dismutase [Mn], mitochondrial-like isoform X1 [K04564; EC 1.15.1.1]
* 107655682: TGF-beta receptor type-1-like [K04674; EC 2.7.11.30]
* 107688454: TGF-beta receptor type-1-like [K04674; EC 2.7.11.30]
* 107689415: TGF-beta receptor type-1-like [K04674; EC 2.7.11.30]
* 107653351: signal transducer and activator of transcription 3-like isoform X1 [K04692]
* stat3 (107690299): signal transducer and activator of transcription 3 isoform X1 [K04692]
* 107663625: tumor necrosis factor ligand superfamily member 10-like [K04721]
* tnfsf10l4 (107680360): tumor necrosis factor ligand superfamily member 6-like [K04721]
* 107685460: tumor necrosis factor ligand superfamily member 10-like [K04721]
* atm (107655812): serine-protein kinase ATM [K04728; EC 2.7.11.1]
* 107660938: insulin-like growth factor 1 receptor [K05087; EC 2.7.10.1]
* igf1ra (107672255): insulin-like growth factor 1 receptor isoform X1 [K05087; EC 2.7.10.1]
* 107674748: insulin-like growth factor 1 receptor isoform X1 [K05087; EC 2.7.10.1]
* 107667573: interleukin-6-like [K05405]
* 107656017: interleukin-10-like [K05443]
* 107675843: interleukin-10-like [K05443]
* igf1 (107659835): insulin-like growth factor I, adult form isoform X1 [K05459]
* 107664880: insulin-like growth factor I, adult form [K05459]
* igf3 (107665064): insulin-like growth factor I isoform X1 [K05459]
* 107683704: G2/mitotic-specific cyclin-B1-like [K05868]
* 107684352: G2/mitotic-specific cyclin-B1 [K05868]
* ccnb1l (107692469): G2/mitotic-specific cyclin-B1-like isoform X1 [K05868]
* 107667172: 3-phosphoinositide-dependent protein kinase 1-like [K06276; EC 2.7.11.1]
* 107674683: 3-phosphoinositide-dependent protein kinase 1-like isoform X1 [K06276; EC 2.7.11.1]
* 107677174: 3-phosphoinositide-dependent protein kinase 1-like isoform X1 [K06276; EC 2.7.11.1]
* 107703375: 3-phosphoinositide-dependent protein kinase 1-like isoform X1 [K06276; EC 2.7.11.1]
* plk1 (107692656): serine/threonine-protein kinase PLK1 [K06631; EC 2.7.11.21]
* 107702528: serine/threonine-protein kinase PLK1-like [K06631; EC 2.7.11.21]
* 107692244: E3 ubiquitin-protein ligase Mdm2 isoform X1 [K06643; EC 2.3.2.27]
* 107694202: E3 ubiquitin-protein ligase Mdm2-like [K06643; EC 2.3.2.27]
* irs2a (107654267): insulin receptor substrate 2-like [K07187]
* 107661701: insulin receptor substrate 2-A-like isoform X1 [K07187]
* 107677836: insulin receptor substrate 2-B-like isoform X1 [K07187]
* 107684954: insulin receptor substrate 2-B-like [K07187]
* 107688717: insulin receptor substrate 2-like [K07187]
* irs4a (107692954): insulin receptor substrate 2-B-like [K07187]
* 107702923: insulin receptor substrate 2-like [K07187]
* slc2a4 (107675145): MFS transporter, SP family, solute carrier family 2 (facilitated glucose transporter), member 4 [K07191]
* 107687345: 5'-AMP-activated protein kinase catalytic subunit alpha-2-like [K07198; EC 2.7.11.31]
* 107691024: 5'-AMP-activated protein kinase catalytic subunit alpha-1 [K07198; EC 2.7.11.31]
* 107693840: 5'-AMP-activated protein kinase catalytic subunit alpha-1-like [K07198; EC 2.7.11.31]
* prkaa2 (107697327): 5'-AMP-activated protein kinase catalytic subunit alpha-2 isoform X1 [K07198; EC 2.7.11.31]
* 107665643: 5'-AMP-activated protein kinase subunit beta-2-like [K07199]
* 107670538: forkhead box protein O1-A isoform X1 [K07201]
* foxo1b (107686122): forkhead box protein O1-B [K07201]
* ikbkb (107671012): inhibitor of nuclear factor kappa-B kinase subunit beta-like [K07209; EC 2.7.11.10]
* 107681921: serine/threonine-protein kinase STK11-like [K07298; EC 2.7.11.1]
* stk11 (107702084): serine/threonine-protein kinase STK11 [K07298; EC 2.7.11.1]
* 107653435: GTPase HRas-like [K07827]
* kras (107675271): ras-like protein isoform X1 [K07827]
* 107675456: ras-like protein isoform X1 [K07827]
* 107664995: GTPase HRas-like [K07828]
* nras (107674363): GTPase NRas [K07828]
* 107673043: ubiquitin-like protein ATG12 [K08336]
* 107692547: ubiquitin-like protein ATG12 [K08336]
* gabarapb (107659131): gamma-aminobutyric acid receptor-associated protein [K08341]
* 107667682: gamma-aminobutyric acid receptor-associated protein-like 2 [K08341]
* 107672762: gamma-aminobutyric acid receptor-associated protein-like [K08341]
* 107672985: gamma-aminobutyric acid receptor-associated protein-like 1 [K08341]
* 107679910: gamma-aminobutyric acid receptor-associated protein [K08341]
* 107687670: gamma-aminobutyric acid receptor-associated protein-like [K08341]
* gabarapl2 (107695954): gamma-aminobutyric acid receptor-associated protein-like 2 [K08341]
* 107700204: gamma-aminobutyric acid receptor-associated protein-like 1 [K08341]
* 107672764: serine/threonine-protein kinase A-Raf-like [K08845; EC 2.7.11.1]
* 107673380: serine/threonine-protein kinase A-Raf-like [K08845; EC 2.7.11.1]
* 107653495: serine/threonine-protein kinase PLK2-like [K08861; EC 2.7.11.21]
* 107657898: serine/threonine-protein kinase PLK2-like [K08861; EC 2.7.11.21]
* 107700579: serine/threonine-protein kinase PLK2-like [K08861; EC 2.7.11.21]
* 107704164: serine/threonine-protein kinase PLK2-like [K08861; EC 2.7.11.21]
* plk3 (107658359): serine/threonine-protein kinase PLK3-like [K08862; EC 2.7.11.21]
* 107678927: serine/threonine-protein kinase PLK3-like [K08862; EC 2.7.11.21]
* 107664465: serine/threonine-protein kinase PLK4-like [K08863; EC 2.7.11.21]
* plk4 (107703461): serine/threonine-protein kinase PLK4 [K08863; EC 2.7.11.21]
* csnk1e (107690058): casein kinase I-like isoform X1 [K08960; EC 2.7.11.1]
* 107692070: casein kinase I-like [K08960; EC 2.7.11.1]
* 107694760: forkhead box protein G1-like [K09385]
* 107697719: forkhead box protein G1-like [K09385]
* ccng2 (107661592): cyclin-G2-like [K10146]
* 107656417: G1/S-specific cyclin-D2-like [K10151]
* 107679598: LOW QUALITY PROTEIN: G1/S-specific cyclin-D2-like [K10151]
* 107699506: F-box only protein 32-like isoform X1 [K10305]
* 107670202: V(D)J recombination-activating protein 1 [K10628; EC 2.3.2.27]
* 107673232: LOW QUALITY PROTEIN: V(D)J recombination-activating protein 1-like [K10628; EC 2.3.2.27]
* 107689352: NAD-dependent protein deacetylase sirtuin-1-like [K11411; EC 2.3.1.286]
* 107689753: NAD-dependent protein deacetylase sirtuin-1-like [K11411; EC 2.3.1.286]
* 107676520: LOW QUALITY PROTEIN: histone-lysine N-methyltransferase SETD7-like [K11431; EC 2.1.1.364]
* 107680671: histone-lysine N-methyltransferase SETD7-like [K11431; EC 2.1.1.364]
* 107658485: protein arginine N-methyltransferase 1 [K11434; EC 2.1.1.319]
* 107689671: protein arginine N-methyltransferase 1-like [K11434; EC 2.1.1.319]
* usp7 (107685919): ubiquitin carboxyl-terminal hydrolase 7 isoform X1 [K11838; EC 3.4.19.12]
* 107671861: serine/threonine-protein kinase Sgk1-like [K13302; EC 2.7.11.1]
* 107672866: serine/threonine-protein kinase Sgk1-like [K13302; EC 2.7.11.1]
* sgk2b (107687822): serine/threonine-protein kinase Sgk1-like [K13302; EC 2.7.11.1]
* sgk1 (107701736): LOW QUALITY PROTEIN: serine/threonine-protein kinase Sgk1-like [K13302; EC 2.7.11.1]
* 107702504: serine/threonine-protein kinase Sgk1-like [K13302; EC 2.7.11.1]
* 107675170: serine/threonine-protein kinase Sgk1-like isoform X1 [K13303; EC 2.7.11.1]
* 107684892: serine/threonine-protein kinase Sgk2-like [K13303; EC 2.7.11.1]
* 107663688: serine/threonine-protein kinase Sgk3-like [K13304; EC 2.7.11.1]
* sgk3 (107666631): serine/threonine-protein kinase Sgk3-like [K13304; EC 2.7.11.1]
* 107680100: transforming growth factor beta-1-like [K13375]
* 107681095: transforming growth factor beta-1-like [K13375]
* 107703499: transforming growth factor beta-1 [K13375]
* 107703980: transforming growth factor beta-1-like [K13375]
* 107660799: transforming growth factor beta-2-like isoform X1 [K13376]
* 107689010: transforming growth factor beta-2-like [K13376]
* 107698022: transforming growth factor beta-2-like [K13376]
* tgfb2 (107703928): transforming growth factor beta-2 [K13376]
* 107688075: transforming growth factor beta-3 [K13377]
* tgfb3 (107702240): transforming growth factor beta-3 [K13377]
* 107656098: homer protein homolog 3-like isoform X1 [K15010]
* bnip3 (107653114): BCL2/adenovirus E1B 19 kDa protein-interacting protein 3-like isoform X1 [K15464]
* 107654565: BCL2/adenovirus E1B 19 kDa protein-interacting protein 3-like isoform X1 [K15464]
* bnip3 (107668598): BCL2/adenovirus E1B 19 kDa protein-interacting protein 3 [K15464]
* 107671124: BCL2/adenovirus E1B 19 kDa protein-interacting protein 3-like [K15464]
* 107704030: BCL2/adenovirus E1B 19 kDa protein-interacting protein 3-like [K15464]
* 107671762: B-cell lymphoma 6 protein homolog [K15618]
* 107681786: B-cell lymphoma 6 protein-like [K15618]
* 107683387: insulin receptor substrate 1-B-like [K16172]
* 107704743: insulin receptor substrate 1-B-like [K16172]
* bcl2l11 (107679163): Bcl-2-like protein 11 [K16341]
* 107670740: G2/mitotic-specific cyclin-B2-like [K21770]
* 107700435: G2/mitotic-specific cyclin-B2-like [K21770]
* 107692003: G2/mitotic-specific cyclin-B3-like [K21771]
* 107701531: G2/mitotic-specific cyclin-B3-like [K21771]
* 107672260: mothers against decapentaplegic homolog 3-like isoform X1 [K23605]
* 107700375: mothers against decapentaplegic homolog 3-like [K23605]
